MapMan bin: Protein modification > phosphorylation > AGC protein kinase superfamily > protein kinase (MAST)
Species: Sequoiadendron giganteum
Database: MapMan bin assignment (PLAZA 5.0)
Identifier: 18.4.6.1
Parent bin: Protein modification > phosphorylation > AGC protein kinase superfamily

Genes assigned to this bin (4):
SEGI_22108, SEGI_04396, SEGI_12756, SEGI_13010
